Organism: Bradyrhizobium jicamae. Proteins placed by automatic annotation (unreviewed entries).

Sub-pathway: D-glyceraldehyde 3-phosphate and glycerone phosphate from D-glucose
Step 2 of 4: glucose-6-phosphate isomerase (EC 5.3.1.9). Genes: tal (CQ12_07975, A0A0R3LWB2)
  alpha-D-glucose 6-phosphate = beta-D-fructose 6-phosphate [RHEA:11816]
Step 4 of 4: fructose-bisphosphate aldolase (EC 4.1.2.13). Genes: CQ12_30925 (A0A0R3KL05), CQ12_30920 (A0A0R3KLS3), CQ12_02220 (A0A0R3LDQ6)
  beta-D-fructose 1,6-bisphosphate = D-glyceraldehyde 3-phosphate + dihydroxyacetone phosphate [RHEA:14729]

Sub-pathway: D-glyceraldehyde 3-phosphate from glycerone phosphate
Step 1 of 1: triose-phosphate isomerase (EC 5.3.1.1). Genes: tpiA (CQ12_21850, A0A0R3LU33)
  D-glyceraldehyde 3-phosphate = dihydroxyacetone phosphate [RHEA:18585]

Sub-pathway: pyruvate from D-glyceraldehyde 3-phosphate
Step 2 of 5: phosphoglycerate kinase (EC 2.7.2.3). Genes: pgk (CQ12_30915, A0A0R3KKZ2)
  (2R)-3-phosphoglycerate + ATP = (2R)-3-phospho-glyceroyl phosphate + ADP [RHEA:14801]
Step 3 of 5: phosphoglycerate mutase (2,3-diphosphoglycerate-dependent) (EC 5.4.2.11); phosphoglycerate mutase (2,3-diphosphoglycerate-independent) (EC 5.4.2.12). Genes: gpmA (CQ12_34125, A0A0R3M1I5)
  (2R)-2-phosphoglycerate = (2R)-3-phosphoglycerate [RHEA:15901]
Step 4 of 5: phosphopyruvate hydratase (EC 4.2.1.11). Genes: eno (CQ12_21930, A0A0R3M326)
  (2R)-2-phosphoglycerate = phosphoenolpyruvate + H2O [RHEA:10164]
Step 5 of 5: pyruvate kinase (EC 2.7.1.40). Genes: CQ12_31230 (A0A0R3L979)
  pyruvate + ATP = phosphoenolpyruvate + ADP + H(+) [RHEA:18157]

Not placed at a step:
Other members. Genes: CQ12_03005 (A0A0R3LLN0)

Pathway: glycolysis (carbohydrate degradation) in Bradyrhizobium jicamae.
